L-arginine biosynthesis in Takifugu rubripes

Class: Amino-acid biosynthesis. Proteins placed by automatic annotation (unreviewed entries).

Sub-pathway: L-arginine from L-ornithine and carbamoyl phosphate
Step 2 of 3: argininosuccinate synthase (EC 6.3.4.5). Genes: ass1 (H2VEZ4)
  L-citrulline + L-aspartate + ATP = 2-(N(omega)-L-arginino)succinate + AMP + diphosphate + H(+) [RHEA:10932]
